Tyrosine metabolism in Bosea lupini LMG 26383 CCUG 61248 R 45681
Subsystem of EMBL GEMs Bosea lupini LMG 26383 CCUG 61248 R 45681, a genome-scale metabolic model of Bosea lupini LMG 26383 CCUG 61248 R 45681. It holds 7 reactions and 6 genes.
The model file names no subsystems; reactions are grouped by the subsystem or pathway that their identifiers have in BiGG, VMH, KEGG or MetaCyc, so a group may be only a fragment of its pathway.

- 3-(4-Hydroxyphenyl)pyruvate + O2 -> CO2 + Homogentisate in the cytosol. 4 Hydroxyphenylpyruvateoxygen oxidoreductase (EC 1.13.11.27), encoded by WP_091832896.1.
- O2 + Homogentisate -> H+ + 4 Maleylacetoacetate in the cytosol. Homogentisateoxygen 1 2 oxidoreductase  decyclizing (EC 1.13.11.5), encoded by WP_091833207.1.
- 4 Maleylacetoacetate -> 4 Fumarylacetoacetate in the cytosol. Maleylacetoacetate isomerase (EC 5.2.1.2), encoded by WP_091835477.1 or WP_091838094.1.
- H2O + 4 Fumarylacetoacetate -> Acetoacetate + Fumarate + H+ in the cytosol. Fumarylacetoacetase (EC 3.7.1.2), no gene assigned.
- 5-Carboxymethyl-2-hydroxymuconate -> 5-Carboxy-2-oxohept-3-enedioate in the cytosol. 5 carboxymethyl 2 hydroxymuconate delta isomerase (EC 5.3.3.10), no gene assigned.
- 2-Hydroxyhepta-2-4-dienedioate <-> 2-Oxohept-3-ene-1,7-dioate in the cytosol. 2-hydroxyhepta-2,4-diene-1,7-dioate isomerase, encoded by WP_091843629.1.
- H2O + 2-Oxohept-3-ene-1,7-dioate -> 2,4-Dihydroxyhept-2-enedioate in the cytosol. 2-oxo-hept-3-ene-1,7-dioate hydratase (EC 4.2.1.-), encoded by WP_091840928.1.

Genes: WP_091832896.1, WP_091833207.1, WP_091843629.1, WP_091835477.1, WP_091838094.1, WP_091840928.1